Glycosphingolipid biosynthesis - lacto and neolacto series - Zonotrichia albicollis (white-throated sparrow)
KEGG pathway zab00601
Organism: Zonotrichia albicollis (white-throated sparrow) (Eukaryotes > Animals > Birds > Passeriformes)
Derived from the reference map by orthology, which does not show that the pathway is active here.
Class: Metabolism > Glycan biosynthesis and metabolism

Glycosphingolipid biosynthesis, lacto-series, LacCer => Lc4Cer (module M00070, complete in this genome)
Step 1: Lactosylceramide => Lc3Cer. UDP-N-acetyl-D-glucosamine + Lactosylceramide <=> UDP + Lc3Cer (R05971, EC 2.4.1.206). Catalysed by beta-1,3-N-acetylglucosaminyltransferase 5: B3GNT5 (102074404).
Step 2: Lc3Cer => Lc4Cer. UDP-D-galactose + Lc3Cer <=> UDP + Lc4Cer (R06006, EC 2.4.1.86). Catalysed by beta-1,3-galactosyltransferase 5: B3GALT5 (102066038); beta-1,3-galactosyltransferase 1: B3GALT1 (102062468); beta-1,3-galactosyltransferase 2: B3GALT2 (102066662), 102067434.

Further reactions
  Lc3Cer => Paragloboside. UDP-D-galactose + Lc3Cer <=> UDP + Paragloboside (R05977, EC 2.4.1.275, 2.4.1.-). Catalysed by beta-1,4-galactosyltransferase 1: B4GALT1 (102064480); beta-1,4-galactosyltransferase 2: B4GALT2 (102061597); beta-1,4-galactosyltransferase 3: B4GALT3 (102070771); beta-1,4-galactosyltransferase 4: B4GALT4 (102070358).
  Lc4Cer => 3'-isoLM1. CMP-N-acetylneuraminate + Lc4Cer <=> CMP + 3'-isoLM1 (R06153, EC 2.4.3.6). Catalysed by N-acetyllactosaminide alpha-2,3-sialyltransferase (sialyltransferase 6): ST3GAL3 (102060855); beta-galactoside alpha-2,3-sialyltransferase (sialyltransferase 4C): ST3GAL4 (102061176).
  IV2Fuc-Lc4Cer => Type IA glycolipid. UDP-N-acetyl-D-galactosamine + IV2Fuc-Lc4Cer <=> UDP + Type IA glycolipid (R06167, EC 2.4.1.40). Catalysed by histo-blood group ABO system transferase: ABO (102063040).
  IV2Fuc-Lc4Cer => Type IB glycolipid. UDP-D-galactose + IV2Fuc-Lc4Cer <=> UDP + Type IB glycolipid (R06168, EC 2.4.1.37). Catalysed by histo-blood group ABO system transferase: ABO.
  Paragloboside => nLc5Cer. UDP-N-acetyl-D-glucosamine + Paragloboside <=> UDP + nLc5Cer (R05975, EC 2.4.1.149). Catalysed by N-acetyllactosaminide beta-1,3-N-acetylglucosaminyltransferase: B3GNT2 (102073714); beta-1,3-N-acetylglucosaminyltransferase 4: B3GNT4 (102063737).
  nLc5Cer => nLc6Cer. UDP-D-galactose + nLc5Cer <=> UDP + nLc6Cer (R06033, EC 2.4.1.-). Catalysed by beta-1,4-galactosyltransferase 1: B4GALT1; beta-1,4-galactosyltransferase 3: B4GALT3; beta-1,4-galactosyltransferase 4: B4GALT4.
  nLc6Cer => nLc7Cer. UDP-N-acetyl-D-glucosamine + nLc6Cer <=> UDP + nLc7Cer (R05974, EC 2.4.1.149). Catalysed by N-acetyllactosaminide beta-1,3-N-acetylglucosaminyltransferase: B3GNT2.
  VI2Fuc-nLc6 => (Gal)3 (Glc)1 (GlcNAc)2 (LFuc)2 (Cer)1. GDP-L-fucose + VI2Fuc-nLc6 <=> GDP + G00081 (R06076, EC 2.4.1.152). Catalysed by 4-galactosyl-N-acetylglucosaminide 3-alpha-L-fucosyltransferase: FUT9 (102068744); galactoside alpha-1,3-fucosyltransferase 4: FUT4 (102067633).
  (Gal)3 (Glc)1 (GlcNAc)2 (LFuc)2 (Cer)1 => Trifucosyl Lewis y. GDP-L-fucose + G00081 <=> GDP + Trifucosyl Lewis y (R06227, EC 2.4.1.152, 2.4.1.-). Catalysed by 4-galactosyl-N-acetylglucosaminide 3-alpha-L-fucosyltransferase: FUT9; galactoside alpha-1,3-fucosyltransferase 4: FUT4.
  VI2Fuc-nLc6 => (Gal)4 (Glc)1 (GlcNAc)2 (LFuc)1 (Cer)1. UDP-D-galactose + VI2Fuc-nLc6 <=> UDP + G00083 (R06190, EC 2.4.1.37). Catalysed by histo-blood group ABO system transferase: ABO.
  VI2Fuc-nLc6 => (Gal)3 (GalNAc)1 (Glc)1 (GlcNAc)2 (LFuc)1 (Cer)1. UDP-N-acetyl-D-galactosamine + VI2Fuc-nLc6 <=> UDP + G00072 (R06193, EC 2.4.1.40). Catalysed by histo-blood group ABO system transferase: ABO.
  nLc6Cer => VI3NeuAc-nLc6Cer. CMP-N-acetylneuraminate + nLc6Cer <=> CMP + VI3NeuAc-nLc6Cer (R06037, EC 2.4.3.6). Catalysed by N-acetyllactosaminide alpha-2,3-sialyltransferase (sialyltransferase 10): ST3GAL6 (102070913).
  nLc6Cer => V3Fuc-nLc6Cer. GDP-L-fucose + nLc6Cer <=> GDP + V3Fuc-nLc6Cer (R06038, EC 2.4.1.152, 2.4.1.-). Catalysed by 4-galactosyl-N-acetylglucosaminide 3-alpha-L-fucosyltransferase: FUT9; galactoside alpha-1,3-fucosyltransferase 4: FUT4.
  V3Fuc-nLc6Cer => V3Fuc,III3Fuc-nLc6Cer. GDP-L-fucose + V3Fuc-nLc6Cer <=> GDP + V3Fuc,III3Fuc-nLc6Cer (R06221, EC 2.4.1.152, 2.4.1.-). Catalysed by 4-galactosyl-N-acetylglucosaminide 3-alpha-L-fucosyltransferase: FUT9; galactoside alpha-1,3-fucosyltransferase 4: FUT4.
  nLc6Cer => (Gal)3 (Glc)1 (GlcNAc)3 (Cer)1. UDP-N-acetyl-D-glucosamine + nLc6Cer <=> UDP + G00077 (R06189, EC 2.4.1.150). Catalysed by N-acetyllactosaminide beta-1,6-N-acetylglucosaminyltransferase: GCNT2 (102074701).
  nLc6Cer => III3Fuc-nLc6Cer. GDP-L-fucose + nLc6Cer <=> GDP + III3Fuc-nLc6Cer (R06230, EC 2.4.1.152, 2.4.1.-). Catalysed by 4-galactosyl-N-acetylglucosaminide 3-alpha-L-fucosyltransferase: FUT9; galactoside alpha-1,3-fucosyltransferase 4: FUT4.
  IV2Fuc-nLc4Cer => Type II B antigen. UDP-D-galactose + IV2Fuc-nLc4Cer <=> UDP + Type II B antigen (R06029, EC 2.4.1.37). Catalysed by histo-blood group ABO system transferase: ABO.
  IV2Fuc-nLc4Cer => III3,IV2Fuc-nLc4Cer. GDP-L-fucose + IV2Fuc-nLc4Cer <=> GDP + III3,IV2Fuc-nLc4Cer (R06095, EC 2.4.1.152, 2.4.1.-). Catalysed by 4-galactosyl-N-acetylglucosaminide 3-alpha-L-fucosyltransferase: FUT9; galactoside alpha-1,3-fucosyltransferase 4: FUT4.
  IV2Fuc-nLc4Cer => Type II A antigen. UDP-N-acetyl-D-galactosamine + IV2Fuc-nLc4Cer <=> UDP + Type II A antigen (R06187, EC 2.4.1.40). Catalysed by histo-blood group ABO system transferase: ABO.
  Paragloboside => III3Fuc-nLc4Cer. GDP-L-fucose + Paragloboside <=> GDP + III3Fuc-nLc4Cer (R06025, EC 2.4.1.152, 2.4.1.-). Catalysed by 4-galactosyl-N-acetylglucosaminide 3-alpha-L-fucosyltransferase: FUT9; galactoside alpha-1,3-fucosyltransferase 4: FUT4.
  Paragloboside => Sialyl-3-paragloboside. CMP-N-acetylneuraminate + Paragloboside <=> CMP + Sialyl-3-paragloboside (R06026, EC 2.4.3.6). Catalysed by N-acetyllactosaminide alpha-2,3-sialyltransferase (sialyltransferase 10): ST3GAL6.
  Sialyl-3-paragloboside => 3',8'-LD1. CMP-N-acetylneuraminate + Sialyl-3-paragloboside <=> CMP + 3',8'-LD1 (R06032, EC 2.4.3.8). Catalysed by alpha-N-acetylneuraminate alpha-2,8-sialyltransferase (sialyltransferase 8A): ST8SIA1 (102064143).
  Sialyl-3-paragloboside => IV3NeuAc,III3Fuc-nLc4Cer. GDP-L-fucose + Sialyl-3-paragloboside <=> GDP + IV3NeuAc,III3Fuc-nLc4Cer (R06075, EC 2.4.1.-). Catalysed by galactoside alpha-1,3-fucosyltransferase 4: FUT4; galactoside alpha-1,3-fucosyltransferase 7: FUT7 (102065001).
  Paragloboside => IV4Gala-nLc4-Cer. UDP-D-galactose + Paragloboside <=> UDP + IV4Gala-nLc4-Cer (R11375, EC 2.4.1.228). Catalysed by lactosylceramide 4-alpha-galactosyltransferase: A4GALT (106629206).
  Type IIIH glycolipid => Type IIIA glycolipid. UDP-N-acetyl-D-galactosamine + Type IIIH glycolipid <=> UDP + Type IIIA glycolipid (R06197, EC 2.4.1.40). Catalysed by histo-blood group ABO system transferase: ABO.
  nLc8Cer => (Gal)4 (Glc)1 (GlcNAc)3 (LFuc)1 (Cer)1. GDP-L-fucose + nLc8Cer <=> GDP + G00084 (R06039, EC 2.4.1.152, 2.4.1.-). Catalysed by 4-galactosyl-N-acetylglucosaminide 3-alpha-L-fucosyltransferase: FUT9; galactoside alpha-1,3-fucosyltransferase 4: FUT4.
  (Gal)4 (Glc)1 (GlcNAc)3 (LFuc)1 (Cer)1 => (Gal)4 (Glc)1 (GlcNAc)3 (LFuc)2 (Cer)1. GDP-L-fucose + G00084 <=> GDP + G00085 (R06222, EC 2.4.1.152, 2.4.1.-). Catalysed by 4-galactosyl-N-acetylglucosaminide 3-alpha-L-fucosyltransferase: FUT9; galactoside alpha-1,3-fucosyltransferase 4: FUT4.
  (Gal)4 (Glc)1 (GlcNAc)3 (LFuc)2 (Cer)1 => (Gal)4 (Glc)1 (GlcNAc)3 (LFuc)3 (Cer)1. GDP-L-fucose + G00085 <=> GDP + G00086 (R06224, EC 2.4.1.152, 2.4.1.-). Catalysed by 4-galactosyl-N-acetylglucosaminide 3-alpha-L-fucosyltransferase: FUT9; galactoside alpha-1,3-fucosyltransferase 4: FUT4.
  (Gal)4 (GalNAc)1 (Glc)1 (GlcNAc)2 (LFuc)2 (Cer)1 => Type IIIAb. UDP-N-acetyl-D-galactosamine + G00074 <=> UDP + Type IIIAb (R06191, EC 2.4.1.40). Catalysed by histo-blood group ABO system transferase: ABO.

Modules complete in this genome
  Glycosphingolipid biosynthesis, lacto-series, LacCer => Lc4Cer (M00070)
  Glycosphingolipid biosynthesis, neolacto-series, LacCer => nLc4Cer (M00071)
